Organism: Sequoiadendron giganteum
Source: MapMan bin assignment (PLAZA 5.0)

Subgroup 1 (6):
SEGI_12888, SEGI_30271, SEGI_27201, SEGI_24998, SEGI_12774, SEGI_29420

SMU complex (3):
SEGI_19922, SEGI_40202, SEGI_07677

Subgroup 3 (4):
SEGI_28874 SEGI_00523 SEGI_39452 SEGI_41220

Subgroup 4 (2):
SEGI_35220 SEGI_11381

Subgroup 5 (3):
SEGI_08690 SEGI_15270 SEGI_20979

Subgroup 6 (1):
SEGI_01157

Subgroup 7 (5):
SEGI_18426, SEGI_07564, SEGI_10626, SEGI_15597, SEGI_35072

Subgroup 8 (2):
SEGI_26116, SEGI_30155

Regulatory kinase (1):
SEGI_05979

Subgroup 10 (2):
SEGI_01744, SEGI_03606

MapMan bin: RNA processing > pre-mRNA splicing > spliceosome-associated non-snRNP factor activities
Identifier: 16.2.6
Parent bin: RNA processing > pre-mRNA splicing
Child terms with annotated genes: RNA processing > pre-mRNA splicing > spliceosome-associated non-snRNP factor activities > splicing factor (SR30/34) (6); RNA processing > pre-mRNA splicing > spliceosome-associated non-snRNP factor activities > SMU splicing factor complex (3); RNA processing > pre-mRNA splicing > spliceosome-associated non-snRNP factor activities > splicing factor (SCL28/30/33) (4); RNA processing > pre-mRNA splicing > spliceosome-associated non-snRNP factor activities > splicing factor (RS31/40/41) (2); RNA processing > pre-mRNA splicing > spliceosome-associated non-snRNP factor activities > splicing factor (RSZ21/22) (3); RNA processing > pre-mRNA splicing > spliceosome-associated non-snRNP factor activities > splicing factor (RSZ32/33) (1); RNA processing > pre-mRNA splicing > spliceosome-associated non-snRNP factor activities > splicing factor (NSR) (5); RNA processing > pre-mRNA splicing > spliceosome-associated non-snRNP factor activities > splicing factor (PTB) (2); RNA processing > pre-mRNA splicing > spliceosome-associated non-snRNP factor activities > splicing regulatory kinase (PRP4K) (1); RNA processing > pre-mRNA splicing > spliceosome-associated non-snRNP factor activities > splicing factor (SLU7) (2)
